Organism: Arachis ipaensis

Inferred computationally, by protein orthology, from the curated rice pathway; names of forms and residue numbers follow that pathway's proteins.

Steps (the source gives no order; links and order are inferred where one step's product is used by another):

Reaction 1: SnRK2 + ATP => phospho-SnRK2 + ADP
Equation: ATP + Homologues of SnRK2-like -> ADP + Homologues of phospho-SnRK2 like
Compartment: cytosol
Catalysed by: Homologues of SnRK2-like, protein kinase activity
Where:
  Homologues of SnRK2-like = any of Araip.SEJ0X, Araip.THD0W, Araip.D69IY
  Homologues of phospho-SnRK2 like = any of phospho-Araip.SEJ0X, phospho-Araip.THD0W, phospho-Araip.D69IY
  phospho-Araip.SEJ0X: with phosphorylated residue
  phospho-Araip.THD0W: with phosphorylated residue
  phospho-Araip.D69IY: with phosphorylated residue
Followed by: step 3

Reaction 2: CPK6-like + 6 Ca++ -> activated CPK6-like
Equation: 4 Ca2+ + CPK6 like -> Activated CPK6 like
Compartment: cytosol
Where:
  CPK6 like = any of Araip.BMG9B, Homologues of CPK6 like
  Homologues of CPK6 like = any of Araip.V9NIV, Araip.79R74, Araip.CIZ6F
  Activated CPK6 like = complex of 4 Ca2+, CPK6 like
Followed by: step 3

Reaction 3: SLAC1-like + ATP => phospho-SLAC1-like + ATP
Equation: ATP [cytosol] + Araip.3HJ42 [plasma membrane] -> ADP [cytosol] + phospho-Araip.3HJ42 [plasma membrane]
Catalysed by: Homologues of phospho-SnRK2 like [cytosol], protein kinase activity
Activators (+): Activated CPK6 like [cytosol]
Where:
  phospho-Araip.3HJ42: with phosphorylated residue

Reaction 4: KAT1-like + ATP -> phospho-KAT1-like + ADP
Equation: Araip.V41H0 [plasma membrane] + ATP [cytosol] -> ADP [cytosol] + phospho-Araip.V41H0 [plasma membrane]
Where:
  phospho-Araip.V41H0: with phosphorylated residue

Participating genes (9): Araip.3HJ42, Araip.79R74, Araip.BMG9B, Araip.CIZ6F, Araip.D69IY, Araip.SEJ0X, Araip.THD0W, Araip.V41H0, Araip.V9NIV

Name of the pathway: Abscisic acid (ABA) mediated signaling
Plant Reactome R-AIP-3899351; GO: abscisic acid-activated signaling pathway (GO:0009738)

Part of: ABA biosynthesis and mediated signaling; Response to Drought; HSFA7/ HSFA6B-regulatory network-induced by drought and ABA.; Response to salinity